Target: A0A096MKC2
Organism: Rattus norvegicus (translated from human by orthology)
Identifier: A0A096MKC2

Regulation collected from pathway and interaction resources:
1. A6K8V8 activates A0A096MKC2 [HINT, HPRD, Wang; PMID 10702419, 18421166]
2. Signalling regulators without a cited paper, each inhibits A0A096MKC2: Irf1 [Wang]
3. Signalling regulators without a cited paper, each activates A0A096MKC2: Sftpa1 [Wang]
4. A6HJ62 induces transcription of A0A096MKC2 [TFactS; PMID 16293640]
5. A6I0N3 induces transcription of A0A096MKC2 [ExTRI, NTNU.Curated; PMID 16384861]
6. Irf1 represses transcription of A0A096MKC2 [ExTRI, NTNU.Curated, TRRUST, DoRothEA confidence D; PMID 10498899]
7. Nr3c1 induces transcription of A0A096MKC2 [ExTRI, NTNU.Curated; PMID 15464020]
8. Pgr induces transcription of A0A096MKC2 [ExTRI, NTNU.Curated; PMID 16384861]
9. Runx2 induces transcription of A0A096MKC2 [NTNU.Curated; PMID 23287548]
10. Stat5b induces transcription of A0A096MKC2 [TFactS; PMID 16293640]
11. Binding partners, no direction known: A0A8I5ZR21 [HuRI, IntAct; PMID 25416956, 32296183]; A6HJK0 [HPRD, InnateDB, SPIKE; PMID 12526812, 16713569]